Organism: Gossypium gossypioides. Proteins placed by automatic annotation (unreviewed entries).

Sub-pathway: 1-deoxy-D-xylulose 5-phosphate from D-glyceraldehyde 3-phosphate and pyruvate
Step 1 of 1: 1-deoxy-D-xylulose-5-phosphate synthase (EC 2.2.1.7). Genes: Gogos_010171 (A0A7J9BKB7)
  D-glyceraldehyde 3-phosphate + pyruvate + H(+) = 1-deoxy-D-xylulose 5-phosphate + CO2 [RHEA:12605]

Not placed at a step:
Other members. Genes: Gogos_003521 (A0A7J9CMM3)

Pathway: 1-deoxy-D-xylulose 5-phosphate biosynthesis (metabolic intermediate biosynthesis) in Gossypium gossypioides.
